Organism: Candidatus Steffania adelgidicola, genome GCF_020541225.1 (Gammaproteobacteria); 10 of 11 orthologous groups of one pathway present.

- PrsA, Phosphoribosylpyrophosphate synthetase (COG0462; EC 2.7.6.1): GFK82_RS01645 (WP_226811188.1, 315 aa)
  D-ribose 5-phosphate + ATP = 5-phospho-alpha-D-ribose 1-diphosphate + AMP + H(+)
- HisG, ATP phosphoribosyltransferase (COG0040; EC 2.4.2.17): GFK82_RS03475 (WP_226811301.1, 299 aa)
  1-(5-phospho-beta-D-ribosyl)-ATP + diphosphate = 5-phospho-alpha-D-ribose 1-diphosphate + ATP
- HisI2, Phosphoribosyl-ATP pyrophosphohydrolase (COG0140; EC 3.6.1.31): GFK82_RS03510 (WP_226810748.1, 203 aa)
  1-(5-phospho-beta-D-ribosyl)-ATP + H2O = 1-(5-phospho-beta-D-ribosyl)-5'-AMP + diphosphate + H(+)
- HisI1, Phosphoribosyl-AMP cyclohydrolase (COG0139; EC 3.5.4.19): GFK82_RS03510 (WP_226810748.1, 203 aa)
  1-(5-phospho-beta-D-ribosyl)-5'-AMP + H2O = 1-(5-phospho-beta-D-ribosyl)-5-[(5-phospho-beta-D-ribosylamino)methylideneamino]imidazole-4-carboxamide
- HisA, Phosphoribosylformimino-5-aminoimidazole carboxamide ribonucleotide (ProFAR) isomerase (COG0106; EC 5.3.1.16): GFK82_RS03500 (WP_226810742.1, 246 aa)
  1-(5-phospho-beta-D-ribosyl)-5-[(5-phospho-beta-D-ribosylamino)methylideneamino]imidazole-4-carboxamide = 5-[(5-phospho-1-deoxy-D-ribulos-1-ylimino)methylamino]-1-(5-phospho-beta-D-ribosyl)imidazole-4-carboxamide
- HisF, Imidazole glycerol-phosphate, synthase subunit (COG0107; EC 4.3.2.10): GFK82_RS03505 (WP_226810746.1, 258 aa)
  5-[(5-phospho-1-deoxy-D-ribulos-1-ylimino)methylamino]-1-(5-phospho-beta-D-ribosyl)imidazole-4-carboxamide + L-glutamine = D-erythro-1-(imidazol-4-yl)glycerol 3-phosphate + 5-amino-1-(5-phospho-beta-D-ribosyl)imidazole-4-carboxamide + L-glutamate + H(+)
- HisH, Imidazole glycerol-phosphate synthase, glutamine amidotransferase subunit (COG0118; EC 4.3.2.10): GFK82_RS03495 (WP_226810740.1, 196 aa)
  5-[(5-phospho-1-deoxy-D-ribulos-1-ylimino)methylamino]-1-(5-phospho-beta-D-ribosyl)imidazole-4-carboxamide + L-glutamine = D-erythro-1-(imidazol-4-yl)glycerol 3-phosphate + 5-amino-1-(5-phospho-beta-D-ribosyl)imidazole-4-carboxamide + L-glutamate + H(+)
- HisB2, Imidazole glycerol-phosphate dehydratase (COG0131; EC 4.2.1.19): GFK82_RS03490 (WP_226810738.1, 355 aa)
  D-erythro-1-(imidazol-4-yl)glycerol 3-phosphate = 3-(imidazol-4-yl)-2-oxopropyl phosphate + H2O
- HisB1/GmhB, Histidinol phosphatase, HAD superfamily (COG0241; EC 3.1.3.15): GFK82_RS00125 (WP_226810936.1, 189 aa), GFK82_RS03490 (WP_226810738.1, 355 aa)
  L-histidinol phosphate + H2O = L-histidinol + phosphate
- HisD, Histidinol dehydrogenase (COG0141; EC 1.1.1.23): GFK82_RS03480 (WP_226810735.1, 437 aa)
  L-histidinol + 2 NAD(+) + H2O = L-histidine + 2 NADH + 3 H(+)
Not found in this genome: HIS2 (COG1387)

Pathway or system: Histidine biosynthesis.
